Pcsk6
Organism: Mus musculus (translated from human by orthology)
Evidence: text mining, prediction, high-throughput screens or automatic expansion of pathway diagrams; not curated as such by hand
Identifier: F6XJP7

Text-mined or predicted regulation:
1. Ascl2 (Achaete-scute homolog 2) represses transcription of Pcsk6 [GEREDB; PMID 14561729]
2. E2f3 induces transcription of Pcsk6 [ExTRI, GEREDB, TFactS, DoRothEA confidence D; PMID 17825503]
3. Hif1a (Hypoxia-inducible factor 1-alpha) regulates transcription of Pcsk6 [HTRIdb, ReMap, DoRothEA confidence D; PMID 19828020]
4. Neurod6 (Neurogenic differentiation factor 6) induces transcription of Pcsk6 [ExTRI; PMID 11736660]
5. Neurog2 induces transcription of Pcsk6 [ExTRI; PMID 11736660]
6. Neurog3 (Neurogenin-3) induces transcription of Pcsk6 [ExTRI; PMID 11736660]
7. Tcf3 induces transcription of Pcsk6 [ExTRI, ReMap, DoRothEA confidence D; PMID 11736660]
8. Transcription factors without a cited paper, each regulates transcription of Pcsk6: Atf4, Cbx2, Cebpd, Cebpg, E2f5, Erg, Foxk2, Foxp2, Gabpa, Gata6, Hhex, Hnf4g, Hsf1, Lyl1, Mbd1, Meis1, Myc, Nr2c2, Nr2f1, Nr2f6, Nr4a1, Prdm14, Sox11, Sox13, Srebf2, Tfap4, Thap1, Tp63, Znf24, Znf318 [ReMap, DoRothEA confidence D]; Ccnt2, Cebpb, Nfya, Nfyb, Usf1 [ENCODE-distal]; Cebpa, Hnf4a, Znf263 [PAZAR, ReMap, DoRothEA confidence B]; Creb1, Sp1 [RegNetwork, TRED, DoRothEA confidence D]; Ctcf, Egr1, Esr1, Fos, Foxa1, Gata3, Mitf, Sox2, Stat1, Tfap2c [PAZAR, DoRothEA confidence D]; Gata2, Tal1 [ENCODE-distal, PAZAR, DoRothEA confidence D]